Regulon: C.cajan_17917 targets
Species: Cajanus cajan
Database: PlantRegMap
Method: promoter motif matches that lie in conserved elements or pass the FunTFBS conservation filter

Targets with a functional binding site (FunTFBS) (71):
C.cajan_24476, C.cajan_10582, C.cajan_00561, C.cajan_19414, C.cajan_29281, C.cajan_14146, C.cajan_28762, C.cajan_09091, C.cajan_24537, C.cajan_12227, C.cajan_13996, C.cajan_20568, C.cajan_16746, C.cajan_20293, C.cajan_27922, C.cajan_06564, C.cajan_09561, C.cajan_02962, C.cajan_12773, C.cajan_17065, C.cajan_24462, C.cajan_22899, C.cajan_17057, C.cajan_03506, C.cajan_06786,
C.cajan_11659, C.cajan_19586, C.cajan_08635, C.cajan_09345, C.cajan_20567, C.cajan_22601, C.cajan_10833, C.cajan_13657, C.cajan_10714, C.cajan_23710, C.cajan_22476, C.cajan_18592, C.cajan_40137, C.cajan_01372, C.cajan_23232, C.cajan_39146, C.cajan_01448, C.cajan_09824, C.cajan_09145, C.cajan_31075, C.cajan_39349, C.cajan_05069, C.cajan_45156, C.cajan_16001, C.cajan_24302,
C.cajan_44198, C.cajan_19765, C.cajan_39418, C.cajan_16924, C.cajan_10278, C.cajan_30746, C.cajan_15585, C.cajan_40893, C.cajan_28203, C.cajan_15152, C.cajan_35354, C.cajan_23651, C.cajan_11560, C.cajan_36477, C.cajan_19768, C.cajan_28231, C.cajan_36153, C.cajan_13452, C.cajan_32518, C.cajan_16830, C.cajan_08323

Targets with a motif in a conserved element (190):
C.cajan_00228 C.cajan_00455 C.cajan_00732 C.cajan_00785 C.cajan_01304 C.cajan_01719 C.cajan_01759 C.cajan_01804 C.cajan_01883 C.cajan_01887 C.cajan_01907 C.cajan_03178 C.cajan_03393 C.cajan_03504 C.cajan_03508 C.cajan_03514 C.cajan_03532 C.cajan_03561 C.cajan_03647 C.cajan_03772 C.cajan_03779 C.cajan_04007 C.cajan_04132 C.cajan_04257 C.cajan_04426
C.cajan_04730 C.cajan_05123 C.cajan_05562 C.cajan_05934 C.cajan_06122 C.cajan_06164 C.cajan_06485 C.cajan_07072 C.cajan_07193 C.cajan_07469 C.cajan_07667 C.cajan_08023 C.cajan_08066 C.cajan_08089 C.cajan_08508 C.cajan_08897 C.cajan_09072 C.cajan_09081 C.cajan_09322 C.cajan_09504 C.cajan_09677 C.cajan_09796 C.cajan_09928 C.cajan_10242 C.cajan_10265
C.cajan_10459 C.cajan_11218 C.cajan_11301 C.cajan_11416 C.cajan_11850 C.cajan_11952 C.cajan_12478 C.cajan_12756 C.cajan_13000 C.cajan_13348 C.cajan_13356 C.cajan_13459 C.cajan_13527 C.cajan_13565 C.cajan_14668 C.cajan_14973 C.cajan_15002 C.cajan_15443 C.cajan_15954 C.cajan_16236 C.cajan_16866 C.cajan_16957 C.cajan_17061 C.cajan_17648 C.cajan_18178
C.cajan_18183 C.cajan_18185 C.cajan_18186 C.cajan_18291 C.cajan_18448 C.cajan_18541 C.cajan_18873 C.cajan_18906 C.cajan_19352 C.cajan_19486 C.cajan_19515 C.cajan_19593 C.cajan_19605 C.cajan_19651 C.cajan_19827 C.cajan_19989 C.cajan_20119 C.cajan_20196 C.cajan_20754 C.cajan_20931 C.cajan_21188 C.cajan_21456 C.cajan_21516 C.cajan_21642 C.cajan_21665
C.cajan_21881 C.cajan_22295 C.cajan_22340 C.cajan_22833 C.cajan_23120 C.cajan_23311 C.cajan_23443 C.cajan_24067 C.cajan_24490 C.cajan_24524 C.cajan_24714 C.cajan_24732 C.cajan_24814 C.cajan_25067 C.cajan_25281 C.cajan_25490 C.cajan_25595 C.cajan_25608 C.cajan_25903 C.cajan_26030 C.cajan_26285 C.cajan_26338 C.cajan_26371 C.cajan_26408 C.cajan_26411
C.cajan_27192 C.cajan_27258 C.cajan_27614 C.cajan_27911 C.cajan_28038 C.cajan_28047 C.cajan_28434 C.cajan_28836 C.cajan_28956 C.cajan_29115 C.cajan_29455 C.cajan_29780 C.cajan_29793 C.cajan_29850 C.cajan_30163 C.cajan_30325 C.cajan_30659 C.cajan_31212 C.cajan_31280 C.cajan_31384 C.cajan_31784 C.cajan_31916 C.cajan_32017 C.cajan_32153 C.cajan_32590
C.cajan_32766 C.cajan_32964 C.cajan_33330 C.cajan_33351 C.cajan_33688 C.cajan_34336 C.cajan_34659 C.cajan_35697 C.cajan_35880 C.cajan_36131 C.cajan_36596 C.cajan_37368 C.cajan_37478 C.cajan_37860 C.cajan_38486 C.cajan_38539 C.cajan_39366 C.cajan_39374 C.cajan_39858 C.cajan_39982 C.cajan_40153 C.cajan_40269 C.cajan_40399 C.cajan_41472 C.cajan_42169
C.cajan_43018 C.cajan_43023 C.cajan_43060 C.cajan_43215 C.cajan_43366 C.cajan_43482 C.cajan_43594 C.cajan_44291 C.cajan_44357 C.cajan_44440 C.cajan_44442 C.cajan_45207 C.cajan_46577 C.cajan_47345 C.cajan_48222
